Pathway: RNA degradation - Alkalicoccus halolimnae
KEGG pathway ahal03018
Organism: Alkalicoccus halolimnae (Prokaryotes > Bacteria > Bacilli > Alkalicoccus)
Derived from the reference map by orthology, which does not show that the pathway is active here.
Class: Genetic Information Processing > Folding, sorting and degradation

## Genes
- FTX54_011260: NUDIX hydrolase [K08311; EC 3.6.1.-]
- eno (FTX54_013895): phosphopyruvate hydratase [K01689; EC 4.2.1.11]
- pnp (FTX54_009220): polyribonucleotide nucleotidyltransferase [K00962; EC 2.7.7.8]
- rnr (FTX54_013870): ribonuclease R [K12573; EC 3.1.13.1]
- FTX54_009145: DEAD/DEAH box helicase [K05592; EC 5.6.2.7]
- FTX54_014205: DEAD/DEAH box helicase [K05592; EC 5.6.2.7]
- recQ (FTX54_005300): DNA helicase RecQ [K03654; EC 5.6.2.4]
- FTX54_007860: RecQ family ATP-dependent DNA helicase [K03654; EC 5.6.2.4]
- rho (FTX54_015645): transcription termination factor Rho [K03628]
- rny (FTX54_009135): ribonuclease Y [K18682; EC 3.1.-.-]
- FTX54_009195: ribonuclease J [K12574; EC 3.1.-.-]
- FTX54_010015: ribonuclease J [K12574; EC 3.1.-.-]
- pfkA (FTX54_008420): 6-phosphofructokinase [K00850; EC 2.7.1.11]
- pfkA (FTX54_012775): 6-phosphofructokinase [K00850; EC 2.7.1.11]
- dnaK (FTX54_006930): molecular chaperone DnaK [K04043]
- groL (FTX54_004030): chaperonin GroEL [K04077; EC 5.6.1.7]
- hfq (FTX54_009080): RNA chaperone Hfq [K03666]
- FTX54_007105: RNA degradosome polyphosphate kinase [K00937; EC 2.7.4.1]
